Nitrogen metabolism in Phellinidium pouzarii

Class: Energy metabolism. Proteins placed by automatic annotation (unreviewed entries).

Member: glutamate synthase (NADH) (EC 1.4.1.14). Genes: EW145_g393 (A0A4S4LIH6)
  2 L-glutamate + NAD(+) = L-glutamine + 2-oxoglutarate + NADH + H(+) [RHEA:13753]
